Non-phosphorylated Entner-Doudoroff pathway in Companilactobacillus alimentarius DSM 20249

Genome GCF_002849895.1 (Bacilli); 4 of 11 orthologous groups present.

- Gdh, Glucose 1-dehydrogenase (COG1063; EC 1.1.1.47): LA20249_RS01170 (WP_057739211.1, 347 aa), LA20249_RS09075 (WP_057738569.1, 347 aa)
- GntF, Gluconate kinase (COG1070; EC 2.7.1.12): LA20249_RS01045 (WP_057739188.1, 511 aa), LA20249_RS08830 (WP_057737987.1, 544 aa)
- Gad, Gluconate dehydratase (COG4948; EC 4.2.1.39): LA20249_RS02715 (WP_158294585.1, 363 aa), LA20249_RS09325 (WP_057738456.1, 405 aa), LA20249_RS09340 (WP_057738450.1, 442 aa)
- GarK, Glycerate 2-kinase (COG1929; EC 2.7.1.165): LA20249_RS02145 (WP_057739382.1, 378 aa), LA20249_RS09800 (WP_057737728.1, 370 aa)
Not found in this genome: Gld (COG2303), Gnl (COG3386), GntK (COG3265), CutA (COG1529), CutB (COG1319), CutC (COG2080), GckA (COG2379)
